A KEGG organism pathway
Organism: Geobacillus kaustophilus (Prokaryotes > Bacteria > Bacilli > Geobacillus)
The steps and any description are KEGG's general ones. This genome's genes are matched to them by orthology.

Genes
* nth (GK2169): endonuclease III (DNA-(apurinic or apyrimidinic site) lyase) [K10773; EC 3.2.2.-, 4.2.99.18]
* GK3421: uracil-DNA glycosylase [K03648; EC 3.2.2.27]
* GK0463: adenine glycosylase [K03575; EC 3.2.2.31]
* GK2728: formamidopyrimidine-DNA glycosidase [K10563; EC 3.2.2.23, 4.2.99.18]
* GK0428: DNA-3-methyladenine glycosidase II [K01247; EC 3.2.2.21]
* GK2474: endonuclease IV [K01151; EC 3.1.21.2]
* polA (GK2730): DNA-directed DNA polymerase I [K02335; EC 2.7.7.7]
* GK0594: single strand DNAspecific exonuclease [K07462; EC 3.1.-.-]
* GK2580: single-strand DNA-specific exonuclease [K07462; EC 3.1.-.-]
* GK0276: DNA ligase (polydeoxyribonucleotide synthase[NAD+]) [K01972; EC 6.5.1.2]

Name of this pathway: Base excision repair - Geobacillus kaustophilus
KEGG pathway gka03410
Class: Genetic Information Processing > Replication and repair
